Secretion of hydrochloric acid in parietal cells
Mus musculus pathway, WikiPathways WP2597
This pathway was inferred from Homo sapiens pathway WP2597.gpml (WP2597_r129119) with a 100.0% conversion rate.
Classified as: epithelial cell of stomach; epithelial cell; parietal cell; acid-base homeostasis pathway

Gastric parietal cells are stomach epithelial cells. They secrete gastric acid and intrinsic factor. This pathway is primarily based on https://en.wikipedia.org/wiki/Parietal_cell

Interactions (the order is not curated; it follows the arrows of the diagram):
1. Histamine [extracellular region] stimulates Hrh2
2. Gast [extracellular region] stimulates Cckbr
3. Acetylcholine [extracellular region] stimulates Chrm1
4. (Carbon dioxide, Water) => (Bicarbonate ion, Hydrogen) (catalysed by Carbonate dehydrase activity (Zinc) (itself stimulated by (Hrh2, Chrm1, Cckbr)))
5. Hydrogen + (Potassium, Chloride ion) -> Hydrogen [extracellular region] + Potassium (catalysed by Atp4a)
6. Bicarbonate ion -> Bicarbonate ion [extracellular region]
7. (Chloride ion, Potassium) -> (Potassium, Chloride ion)
8. Chloride ion [extracellular region] -> Chloride ion

Genes and proteins (5): Gast, Atp4a, Hrh2, Chrm1, Cckbr

Metabolites: Chloride ion, Acetylcholine, Potassium, Histamine, Carbon dioxide, Water, Bicarbonate ion, Zinc, Hydrogen

Diagram labels: Venous blood; Stomach lumen
References:
- Murakami H et al. (1987) Purification and characterization of human salivary carbonic anhydrase. J Biol Chem. PMID 2433278